A KEGG organism pathway
Organism: Planococcus antarcticus (Prokaryotes > Bacteria > Bacilli > Planococcus)
Derived from the reference map by orthology, which does not show that the pathway is active here.

Reaction sequence 1
(1) D-Glyceraldehyde 3-phosphate + Pyruvate <=> 1-Deoxy-D-xylulose 5-phosphate. Pyruvate + D-Glyceraldehyde 3-phosphate <=> 1-Deoxy-D-xylulose 5-phosphate + CO2 (R05636, EC 2.2.1.7). Catalysed by 1-deoxy-D-xylulose-5-phosphate synthase: BBH88_12995.
(2) 1-Deoxy-D-xylulose 5-phosphate => 2-C-Methyl-D-erythritol 4-phosphate. 2-C-Methyl-D-erythritol 4-phosphate + NADP+ <=> 1-Deoxy-D-xylulose 5-phosphate + NADPH + H+ (R05688, EC 1.1.1.267). Catalysed by 1-deoxy-D-xylulose-5-phosphate reductoisomerase: BBH88_09645.
(3) 2-C-Methyl-D-erythritol 4-phosphate => 4-(Cytidine 5'-diphospho)-2-C-methyl-D-erythritol. 2-C-Methyl-D-erythritol 4-phosphate + CTP <=> 4-(Cytidine 5'-diphospho)-2-C-methyl-D-erythritol + Diphosphate (R05633, EC 2.7.7.60). Catalysed by 2-C-methyl-D-erythritol 4-phosphate cytidylyltransferase: BBH88_02550.
(4) 4-(Cytidine 5'-diphospho)-2-C-methyl-D-erythritol => 2-Phospho-4-(cytidine 5'-diphospho)-2-C-methyl-D-erythritol. 4-(Cytidine 5'-diphospho)-2-C-methyl-D-erythritol + ATP <=> 2-Phospho-4-(cytidine 5'-diphospho)-2-C-methyl-D-erythritol + ADP (R05634, EC 2.7.1.148). Catalysed by 4-diphosphocytidyl-2-C-methyl-D-erythritol kinase: BBH88_02840.
(5) 2-Phospho-4-(cytidine 5'-diphospho)-2-C-methyl-D-erythritol => 2-C-Methyl-D-erythritol 2,4-cyclodiphosphate. 2-Phospho-4-(cytidine 5'-diphospho)-2-C-methyl-D-erythritol <=> 2-C-Methyl-D-erythritol 2,4-cyclodiphosphate + CMP (R05637, EC 4.6.1.12). Catalysed by 2-C-methyl-D-erythritol 2,4-cyclodiphosphate synthase: BBH88_02545.
(6) 2-C-Methyl-D-erythritol 2,4-cyclodiphosphate => 1-Hydroxy-2-methyl-2-butenyl 4-diphosphate. 2-C-Methyl-D-erythritol 2,4-cyclodiphosphate + 2 Reduced ferredoxin <=> 1-Hydroxy-2-methyl-2-butenyl 4-diphosphate + H2O + 2 Oxidized ferredoxin (R08689, EC 1.17.7.1). Catalysed by (E)-4-hydroxy-3-methylbut-2-enyl-diphosphate synthase: BBH88_13210. Alternatively: 1-Hydroxy-2-methyl-2-butenyl 4-diphosphate + H2O + Oxidized flavodoxin <=> 2-C-Methyl-D-erythritol 2,4-cyclodiphosphate + Reduced flavodoxin (R10859, EC 1.17.7.3). Catalysed by (E)-4-hydroxy-3-methylbut-2-enyl-diphosphate synthase: BBH88_13210.
(7) 1-Hydroxy-2-methyl-2-butenyl 4-diphosphate => Isopentenyl diphosphate. 1-Hydroxy-2-methyl-2-butenyl 4-diphosphate + 2 Reduced ferredoxin + 2 H+ <=> Isopentenyl diphosphate + 2 Oxidized ferredoxin + H2O (R05884, EC 1.17.7.4). Catalysed by 4-hydroxy-3-methylbut-2-en-1-yl diphosphate reductase: BBH88_13245.
(8) Isopentenyl diphosphate <=> Dimethylallyl diphosphate (R01123, EC 5.3.3.2). Catalysed by isopentenyl-diphosphate Delta-isomerase: BBH88_10205.

Reaction sequence 2
(1) Dimethylallyl diphosphate + Isopentenyl diphosphate => Geranyl diphosphate. Dimethylallyl diphosphate + Isopentenyl diphosphate <=> Diphosphate + Geranyl diphosphate (R01658, EC 2.5.1.1). Catalysed by geranylgeranyl diphosphate synthase, type II: BBH88_13000.
(2) Geranyl diphosphate + Isopentenyl diphosphate => trans,trans-Farnesyl diphosphate. Geranyl diphosphate + Isopentenyl diphosphate <=> Diphosphate + trans,trans-Farnesyl diphosphate (R02003, EC 2.5.1.10). Catalysed by geranylgeranyl diphosphate synthase, type II: BBH88_13000.
(3) trans,trans-Farnesyl diphosphate + Isopentenyl diphosphate => Geranylgeranyl diphosphate. trans,trans-Farnesyl diphosphate + Isopentenyl diphosphate <=> Diphosphate + Geranylgeranyl diphosphate (R02061, EC 2.5.1.29). Catalysed by geranylgeranyl diphosphate synthase, type II: BBH88_13000.

Further reactions
  Acetyl-CoA <=> Acetoacetyl-CoA. 2 Acetyl-CoA <=> CoA + Acetoacetyl-CoA (R00238, EC 2.3.1.9). Catalysed by acetyl-CoA C-acetyltransferase: BBH88_06790, BBH88_09950.
  1-Hydroxy-2-methyl-2-butenyl 4-diphosphate => Dimethylallyl diphosphate. Dimethylallyl diphosphate + 2 Oxidized ferredoxin + H2O <=> 1-Hydroxy-2-methyl-2-butenyl 4-diphosphate + 2 Reduced ferredoxin + 2 H+ (R08210, EC 1.17.7.4). Catalysed by 4-hydroxy-3-methylbut-2-en-1-yl diphosphate reductase: BBH88_13245.
  trans,trans-Farnesyl diphosphate => di-trans,poly-cis-Undecaprenyl diphosphate. trans,trans-Farnesyl diphosphate + 8 Isopentenyl diphosphate <=> di-trans,poly-cis-Undecaprenyl diphosphate + 8 Diphosphate (R06447, EC 2.5.1.31). Catalysed by undecaprenyl diphosphate synthase: BBH88_09635.
  trans,trans-Farnesyl diphosphate => all-trans-Heptaprenyl diphosphate. trans,trans-Farnesyl diphosphate + 4 Isopentenyl diphosphate <=> all-trans-Heptaprenyl diphosphate + 4 Diphosphate (R09247, EC 2.5.1.30). Catalysed by heptaprenyl diphosphate synthase component 1: BBH88_10250; heptaprenyl diphosphate synthase component 2: BBH88_10260.

Name of this pathway: Terpenoid backbone biosynthesis - Planococcus antarcticus
KEGG pathway pana00900
Class: Metabolism > Metabolism of terpenoids and polyketides

Modules complete in this genome
  C10-C20 isoprenoid biosynthesis, bacteria (M00364)
  C5 isoprenoid biosynthesis, non-mevalonate pathway (M00096)
